Organism: Stieleria varia. Proteins placed by automatic annotation (unreviewed entries).

Sub-pathway: IMP from hypoxanthine
Step 1 of 1: hypoxanthine phosphoribosyltransferase (EC 2.4.2.8). Genes: hpt (Pla52n_23400, A0A5C6AXW8)
  IMP + diphosphate = hypoxanthine + 5-phospho-alpha-D-ribose 1-diphosphate [RHEA:17973]
  GMP + diphosphate = guanine + 5-phospho-alpha-D-ribose 1-diphosphate [RHEA:25424]

Pathway: IMP biosynthesis via salvage pathway (purine metabolism) in Stieleria varia.
